Inositol phosphate metabolism in Streptococcus rubneri
Subsystem of 1234680.3 (emmamglass/ProbioticsAndWomensHealth), a genome-scale metabolic model of Streptococcus rubneri. It holds 3 reactions and 2 genes.
The model file names no subsystems; reactions are grouped by the subsystem or pathway that their identifiers have in BiGG, VMH, KEGG or MetaCyc, so a group may be only a fragment of its pathway.
Gene identifiers with a prefix, such as sig:N596_01375, appear to be sequence matches in KEGG and can belong to other species.

- Inositol 1-phosphate + H2O -> Phosphate + L-Inositol in the cytosol. 1D-myo-Inositol 1-phosphate phosphohydrolase (EC 3.1.3.25), encoded by sig:N596_01375.
- Inositol 4-phosphate + H2O -> Phosphate + L-Inositol in the cytosol. 1D-myo-Inositol 4-phosphate phosphohydrolase (EC 3.1.3.25), encoded by sig:N596_01375.
- scyllo-Inositol + NADP <-> 2-Inosose + NADPH + H+ in the cytosol. scyllo-inositol:NADP+ oxidoreductase (EC 1.1.1.-, 1.1.1.371), encoded by vig:BKP57_14600.

Genes: sig:N596_01375, vig:BKP57_14600